Regulon: LOC101506533 targets
Species: Cicer arietinum
Database: PlantRegMap
Product: transcription factor MYB3R-1
Method: promoter motif matches that lie in conserved elements or pass the FunTFBS conservation filter

Targets with a functional binding site (FunTFBS) (79):
LOC101505824, LOC101503094, LOC101515421, LOC101495488, LOC101493975, LOC101514350, LOC101492521, LOC101511562, LOC101503802, LOC101491982, LOC101493798, LOC101502713, LOC101515102, LOC101514592, LOC101508775, LOC105852480, LOC105852763, LOC101489454, LOC101510604, LOC101506271, LOC101509330, LOC101498057, LOC101511416, LOC101509451, LOC101501725,
LOC101514413, LOC105851575, LOC101489967, LOC105852446, LOC101514518, LOC101493872, LOC101493063, LOC101488670, LOC101490462, LOC101515737, LOC101495890, LOC101507470, LOC101515359, LOC101501526, LOC105851463, LOC101494986, LOC101492354, LOC101509178, LOC101499311, LOC101494338, LOC101500962, LOC101512084, LOC101494179, LOC101491005, LOC101489159,
LOC101513771, LOC101495023, LOC101489120, LOC101495517, LOC101501897, LOC101502190, LOC101505055, TRNAM-CAU, LOC101508440, LOC101492674, LOC101502143, LOC101497025, LOC101502958, LOC101507006, LOC101499531, LOC101500161, LOC101509540, LOC101507990, LOC101512130, LOC101507056, LOC101510489, LOC101493489, LOC101503825, LOC101512562, LOC101490319,
LOC101493720, LOC101498532, LOC101488285, LOC101496454

Targets with a motif in a conserved element (142):
LOC101515367, LOC101504094, LOC101508950, LOC101510879, LOC101495215, LOC101498633, LOC101493506, LOC101497020, LOC101514128, LOC101493501, LOC101513625, LOC101491245, LOC101502785, LOC101490789, LOC101502596, LOC101513682, LOC101491310, LOC101515337, LOC101488854, LOC101497213, LOC101490187, LOC101509171, LOC101500401, LOC101490775, LOC101495389,
LOC101491105, LOC101492260, LOC101503370, LOC101501726, LOC101514694, LOC101497466, LOC101499400, LOC101509831, LOC101507221, LOC101491896, LOC101512167, LOC101509324, ALDC, LOC101512181, LOC101501603, LOC101513930, LOC101495849, LOC101500864, LOC101501784, LOC101506802, LOC101507073, LOC101490252, LOC101500694, LOC101502820, LOC101492728,
LOC101505199, LOC101514977, LOC101489455, LOC101497632, LOC101497543, LOC101496721, LOC101503867, LOC101505832, LOC105852207, LOC105852478, LOC101504566, LOC101503746, LOC101488392, LOC101489510, LOC101488397, TRNAG-UCC, LOC101497552, LOC101507190, LOC101500554, LOC101505878, LOC101496441, LOC101508512, LOC101489893, LOC101489164, LOC101495005,
LOC101497161, LOC101490362, LOC101501763, LOC101491152, LOC105852233, LOC101494259, LOC101497132, LOC101495046, LOC101509012, LOC101515771, LOC101499273, LOC101515715, LOC101509847, LOC101507889, LOC101511557, LOC101504661, LOC101506535, LOC101492899, LOC101511071, LOC101502512, LOC101505588, LOC101491419, LOC101501661, LOC101497395, LOC101510875,
LOC101503248, LOC101514886, LOC101514745, LOC101500897, LOC101490943, LOC101496627, LOC101504716, LOC101495872, LOC101499925, LOC101499392, LOC101503769, LOC101508505, LOC101506791, ycf1, LOC101489665, LOC101489276, LOC101512291, LOC101509586, LOC101496782, LOC101504778, LOC101496385, LOC101511811, LOC101507836, LOC101509785, LOC101499740,
LOC101502686, LOC101500419, LOC101500122, LOC101502640, LOC101498280, LOC101503743, TRNAQ-CUG, LOC101506764, LOC101496149, LOC101509454, LOC101491886, LOC101488754, LOC101498953, LOC101501472, LOC101514765, LOC101502199, LOC101492038
